MapMan bin: RNA processing > RNA 3'-end processing > mRNA polyadenylation > Cleavage Stimulatory Factor (CstF) complex > component CstF77/Rna14
Species: Magnolia biondii
Database: MapMan bin assignment (PLAZA 5.0)
Identifier: 16.3.1.3.1
Parent bin: RNA processing > RNA 3'-end processing > mRNA polyadenylation > Cleavage Stimulatory Factor (CstF) complex

Genes assigned to this bin (1):
- MBI19_g06604_MAGBIO
